One subsystem of 7998 (GEMsforTrophicLevels), a genome-scale metabolic model of Ictalurus punctatus: 16 reactions and 53 genes.

1. HMR_0703, EC 1.2.1.2
   2 H+ + 2 NADPH + palmitoyl-CoA => CoA + hexadecanol + 2 NADP+  (peroxisome)
   Genes: ENSIPUG00000010783 or ENSIPUG00000024524
   Evidence: PMID 15220348

2. HMR_0706, EC 2.3.1.42
   1-palmitoyl-dihydroxyacetone-phosphate + hexadecanol => GO3P + H+ + palmitate  (peroxisome)
   Genes: ENSIPUG00000011225 or ENSIPUG00000012966
   Evidence: PMID 10215861, 10692424, 10415121

3. HMR_0705, EC 2.3.1.42
   DHAP + palmitoyl-CoA => 1-palmitoyl-dihydroxyacetone-phosphate + CoA  (peroxisome)
   Genes: ENSIPUG00000011225 or ENSIPUG00000012966
   Evidence: PMID 10215861, 9536089, 11237722, 8186247

4. HMR_0708, EC 2.3.1.42
   GO3P + H+ + NADPH => 1-hexadecylglycerol-3-phosphate + NADP+  (cytosol)
   Genes: ENSIPUG00000011225 or ENSIPUG00000012966
   Evidence: PMID 2335525

5. HMR_7598, EC 3.1.3.4
   2-acyl-1-alkyl-sn-glycero-3-phosphate + H2O => 1-alkyl-2-acylglycerol + Pi  (cytosol)
   Genes: ENSIPUG00000003806 or ENSIPUG00000004304 or ENSIPUG00000007079 or ENSIPUG00000008313 or ENSIPUG00000012882 or ENSIPUG00000013461 or ENSIPUG00000013839 or ENSIPUG00000014030 or ENSIPUG00000014136 or ENSIPUG00000015517 or ENSIPUG00000018135 or ENSIPUG00000019080 or ENSIPUG00000020023 or ENSIPUG00000024346 or ENSIPUG00000024660 or ENSIPUG00000025077

6. HMR_7600, EC 2.7.8.2
   1-alkyl-2-acylglycerol + CDP-choline => 1-radyl-2-acyl-sn-glycero-3-phosphocholine + CMP + H+  (cytosol)
   Genes: ENSIPUG00000016726 or ENSIPUG00000017031 or ENSIPUG00000017824

7. HMR_7615, EC 3.1.1.4
   1-radyl-2-acyl-sn-glycero-3-phosphocholine + H2O => 1-organyl-2-lyso-sn-glycero-3-phosphocholine + H+ + fatty acid pool  (cytosol)
   Genes: ENSIPUG00000001147 or ENSIPUG00000001929 or ENSIPUG00000002213 or ENSIPUG00000010211 or ENSIPUG00000012593 or ENSIPUG00000012617 or ENSIPUG00000012647 or ENSIPUG00000013557 or ENSIPUG00000014935 or ENSIPUG00000017453 or ENSIPUG00000017669 or ENSIPUG00000019042 or ENSIPUG00000020935 or ENSIPUG00000022084 or ENSIPUG00000023905 or ENSIPUG00000024036

8. HMR_7614, EC 2.3.1.23
   1-organyl-2-lyso-sn-glycero-3-phosphocholine + acyl-CoA pool => 1-radyl-2-acyl-sn-glycero-3-phosphocholine + CoA  (cytosol)
   Genes: ENSIPUG00000000091 or ENSIPUG00000006923 or ENSIPUG00000009900 or ENSIPUG00000014697 or ENSIPUG00000016989

9. HMR_7604, EC 2.7.8.1
   1-alkenyl-2-acylglycerol + CDP-ethanolamine <=> CMP + H+ + O-1-alk-1-enyl-2-acyl-sn-glycero-3-phosphoethanolamine  (cytosol)
   Genes: ENSIPUG00000000603 or ENSIPUG00000016726 or ENSIPUG00000017824

10. HMR_7603, EC 3.1.1.4
   H2O + O-1-alk-1-enyl-2-acyl-sn-glycero-3-phosphoethanolamine => 1-(1-alkenyl)-sn-glycero-3-phosphoethanolamine + H+ + fatty acid pool  (cytosol)
   Genes: ENSIPUG00000001147 or ENSIPUG00000001929 or ENSIPUG00000002213 or ENSIPUG00000010211 or ENSIPUG00000012593 or ENSIPUG00000012617 or ENSIPUG00000012647 or ENSIPUG00000013557 or ENSIPUG00000014935 or ENSIPUG00000017453 or ENSIPUG00000017669 or ENSIPUG00000019042 or ENSIPUG00000020935 or ENSIPUG00000022084 or ENSIPUG00000023905 or ENSIPUG00000024036

11. HMR_7602, EC 2.3.1.23
   1-(1-alkenyl)-sn-glycero-3-phosphoethanolamine + acyl-CoA pool => CoA + O-1-alk-1-enyl-2-acyl-sn-glycero-3-phosphoethanolamine  (cytosol)
   Genes: ENSIPUG00000000091 or ENSIPUG00000006923 or ENSIPUG00000009900 or ENSIPUG00000014697 or ENSIPUG00000016989

12. HMR_7605, EC 3.1.4.4
   H2O + O-1-alk-1-enyl-2-acyl-sn-glycero-3-phosphoethanolamine => 2-acyl-1-(1-alkenyl)-sn-glycero-3-phosphate + ethanolamine + H+  (cytosol)
   Genes: ENSIPUG00000001601 or ENSIPUG00000001949 or ENSIPUG00000011701 or ENSIPUG00000013904 or ENSIPUG00000019596 or ENSIPUG00000022053

13. HMR_7606, EC 3.1.4.38
   1-(1-alkenyl)-sn-glycero-3-phosphoethanolamine + H2O => 1-(1-alkenyl)-sn-glycerol + ethanolamine-phosphate + H+  (cytosol)
   Genes: ENSIPUG00000020567

14. HMR_7607, EC 3.1.4.39
   1-(1-alkenyl)-sn-glycero-3-phosphoethanolamine + H+ + H2O => 1-(1-alkenyl)-sn-glycero-3-phosphate + ethanolamine  (cytosol)
   Genes: ENSIPUG00000001082

15. HMR_7610, EC 2.7.8.2
   1-alkyl-2-acetyl-sn-glycerol + CDP-choline <=> 2-acetyl-1-alkyl-sn-glycero-3-phosphocholine + CMP + H+  (cytosol)
   Genes: ENSIPUG00000016726 or ENSIPUG00000017031 or ENSIPUG00000017824

16. fatty acyl-CoA reduction
   2 H+ + 2 NADPH + acyl-CoA pool => CoA + 2 NADP+ + Hydroxy Alkyl Chain  (peroxisome)
   Genes: ENSIPUG00000010783 or ENSIPUG00000024524

Genes: ENSIPUG00000010783, ENSIPUG00000024524, ENSIPUG00000011225, ENSIPUG00000012966, ENSIPUG00000003806, ENSIPUG00000004304, ENSIPUG00000007079, ENSIPUG00000008313, ENSIPUG00000012882, ENSIPUG00000013461, ENSIPUG00000013839, ENSIPUG00000014030, ENSIPUG00000014136, ENSIPUG00000015517, ENSIPUG00000018135, ENSIPUG00000019080, ENSIPUG00000020023, ENSIPUG00000024346, ENSIPUG00000024660, ENSIPUG00000025077, ENSIPUG00000016726, ENSIPUG00000017031, ENSIPUG00000017824, ENSIPUG00000000091, ENSIPUG00000006923, ENSIPUG00000009900, ENSIPUG00000014697, ENSIPUG00000016989, ENSIPUG00000001147, ENSIPUG00000001929, ENSIPUG00000002213, ENSIPUG00000010211, ENSIPUG00000012593, ENSIPUG00000012617, ENSIPUG00000012647, ENSIPUG00000013557, ENSIPUG00000014935, ENSIPUG00000017453, ENSIPUG00000017669, ENSIPUG00000019042, ENSIPUG00000020935, ENSIPUG00000022084, ENSIPUG00000023905, ENSIPUG00000024036, ENSIPUG00000000603, ENSIPUG00000001601, ENSIPUG00000001949, ENSIPUG00000011701, ENSIPUG00000013904, ENSIPUG00000019596, ENSIPUG00000022053, ENSIPUG00000020567, ENSIPUG00000001082

Subsystem: Ether lipid metabolism